N(7)-methylguanine-tRNA biosynthesis in Afipia massiliensis

Class: tRNA modification. Proteins placed by automatic annotation (unreviewed entries).

Member: tRNA (guanine(46)-N(7))-methyltransferase (EC 2.1.1.33). Genes: trmB (YH63_006480, A0A4U6BMI9)
  guanosine(46) in tRNA + S-adenosyl-L-methionine = N(7)-methylguanosine(46) in tRNA + S-adenosyl-L-homocysteine [RHEA:42708]
